Organism: Solanum tuberosum
Source: MapMan bin assignment (PLAZA 5.0)

Genes assigned to this bin (5):
LOC102578209 LOC102584638 LOC102604726 NDPK1 PGSC0003DMG400015254

MapMan bin: Nucleotide metabolism > deoxynucleotides > salvage pathway > nucleoside diphosphate kinase
Identifier: 6.3.2.4
Parent bin: Nucleotide metabolism > deoxynucleotides > salvage pathway
